A KEGG organism pathway
Organism: Pseudorhodobacter turbinis (Prokaryotes > Bacteria > Alphaproteobacteria > Pseudorhodobacter)
Derived from the reference map by orthology, which does not show that the pathway is active here.

[Reaction sequence 1]
Step 1: Acetyl-CoA => Acetoacetyl-CoA. 2 Acetyl-CoA <=> CoA + Acetoacetyl-CoA (R00238, EC 2.3.1.9). Catalysed by acetyl-CoA C-acetyltransferase: EOK75_07855, EOK75_11245, EOK75_08220, EOK75_15505.
Step 2: Acetoacetyl-CoA => (R)-3-Hydroxybutanoyl-CoA. (R)-3-Hydroxybutanoyl-CoA + NADP+ <=> Acetoacetyl-CoA + NADPH + H+ (R01977, EC 1.1.1.36). Catalysed by acetoacetyl-CoA reductase: phbB (EOK75_11250).
Step 3: (R)-3-Hydroxybutanoyl-CoA => Crotonoyl-CoA. (R)-3-Hydroxybutanoyl-CoA <=> Crotonoyl-CoA + H2O (R03027, EC 4.2.1.55). Catalysed by 3-hydroxybutyryl-CoA dehydratase: EOK75_11995.
Step 4: Crotonoyl-CoA => (2S)-Ethylmalonyl-CoA. (2S)-Ethylmalonyl-CoA + NADP+ <=> Crotonoyl-CoA + CO2 + NADPH + H+ (R09291, EC 1.3.1.85). Catalysed by crotonyl-CoA carboxylase/reductase: ccrA (EOK75_09460).
Step 5: (2S)-Ethylmalonyl-CoA <=> (2R)-Ethylmalonyl-CoA (R09979, EC 5.1.99.1). Catalysed by methylmalonyl-CoA/ethylmalonyl-CoA epimerase: mce (EOK75_15845).
Step 6: (2R)-Ethylmalonyl-CoA <=> (2S)-Methylsuccinyl-CoA (R09292, EC 5.4.99.63). Catalysed by ethylmalonyl-CoA mutase: EOK75_09455.
Step 7: (2S)-Methylsuccinyl-CoA => 2-Methylfumaryl-CoA. (2S)-Methylsuccinyl-CoA + Electron-transferring flavoprotein <=> 2-Methylfumaryl-CoA + Reduced electron-transferring flavoprotein (R09293, EC 1.3.8.12). Catalysed by (2S)-methylsuccinyl-CoA dehydrogenase: EOK75_15210.
Step 8: 2-Methylfumaryl-CoA => L-erythro-3-Methylmalyl-CoA. L-erythro-3-Methylmalyl-CoA <=> 2-Methylfumaryl-CoA + H2O (R05076, EC 4.2.1.148). Catalysed by 2-methylfumaryl-CoA hydratase: EOK75_09385.
Step 9: L-erythro-3-Methylmalyl-CoA => Propanoyl-CoA + Glyoxylate. Propanoyl-CoA + Glyoxylate <=> L-erythro-3-Methylmalyl-CoA (R00934, EC 4.1.3.24). Catalysed by malyl-CoA/(S)-citramalyl-CoA lyase: EOK75_09010.
Step 10: Glyoxylate <=> L-Malyl-CoA. L-Malyl-CoA <=> Acetyl-CoA + Glyoxylate (R00473, EC 4.1.3.24). Catalysed by malyl-CoA/(S)-citramalyl-CoA lyase: EOK75_09010.
Step 11: L-Malyl-CoA => (S)-Malate. L-Malyl-CoA + H2O <=> (S)-Malate + CoA (R10612, EC 3.1.2.30). Catalysed by (3S)-malyl-CoA thioesterase: EOK75_09400.
Step 12: From the product of step 9: Propanoyl-CoA => (S)-Methylmalonyl-CoA. ATP + Propanoyl-CoA + HCO3- <=> ADP + Orthophosphate + (S)-Methylmalonyl-CoA (R01859, EC 6.4.1.3). Catalysed by propionyl-CoA carboxylase alpha subunit: EOK75_00660; propionyl-CoA carboxylase beta subunit: EOK75_00635.
Step 13: (S)-Methylmalonyl-CoA => (R)-Methylmalonyl-CoA. (R)-Methylmalonyl-CoA <=> (S)-Methylmalonyl-CoA (R02765, EC 5.1.99.1). Catalysed by methylmalonyl-CoA/ethylmalonyl-CoA epimerase: mce.
Step 14: (R)-Methylmalonyl-CoA <=> Succinyl-CoA (R00833, EC 5.4.99.2). Catalysed by methylmalonyl-CoA mutase: scpA (EOK75_00670).

[Reaction sequence 2 (genes listed for only part of it)]
Step 1: D-Ribulose 1,5-bisphosphate => 2-Phosphoglycolate + 3-Phospho-D-glycerate. Reaction R03140. No gene is listed for this step.
Step 2: 2-Phosphoglycolate => Glycolate. 2-Phosphoglycolate + H2O <=> Glycolate + Orthophosphate (R01334, EC 3.1.3.18). Catalysed by phosphoglycolate phosphatase: EOK75_03265, EOK75_11865, gph (EOK75_15535).
Step 3: Glycolate + Oxygen <=> Glyoxylate + Hydrogen peroxide (R00475, EC 1.1.3.15). Catalysed by glycolate dehydrogenase FAD-linked subunit: EOK75_04855; glycolate dehydrogenase FAD-binding subunit: glcE (EOK75_04850); glycolate dehydrogenase iron-sulfur subunit: glcF (EOK75_04845).
Step 4: Hydrogen peroxide => Oxygen. 2 Hydrogen peroxide <=> Oxygen + 2 H2O (R00009, EC 1.11.1.6). Catalysed by catalase: EOK75_02255.
Step 5: From the product of step 3: Glyoxylate + L-Glutamate => 2-Oxoglutarate + Glycine. Glycine + 2-Oxoglutarate <=> Glyoxylate + L-Glutamate (R00372, EC 2.6.1.44). Catalysed by alanine-glyoxylate transaminase / serine-glyoxylate transaminase / serine-pyruvate transaminase: EOK75_03360, EOK75_08145.
Alternative to step 5: Glyoxylate => Glycine. L-Alanine + Glyoxylate <=> Pyruvate + Glycine (R00369, EC 2.6.1.44). Catalysed by alanine-glyoxylate transaminase / serine-glyoxylate transaminase / serine-pyruvate transaminase: EOK75_03360, EOK75_08145.
Step 6: Glycine => L-Serine. 5,10-Methylenetetrahydrofolate + Glycine + H2O <=> Tetrahydrofolate + L-Serine (R00945, EC 2.1.2.1). Catalysed by glycine hydroxymethyltransferase: EOK75_19940.
Step 7: L-Serine + Glyoxylate <=> Hydroxypyruvate + Glycine (R00588, EC 2.6.1.45). Catalysed by alanine-glyoxylate transaminase / serine-glyoxylate transaminase / serine-pyruvate transaminase: EOK75_03360, EOK75_08145.
Step 8: Hydroxypyruvate => D-Glycerate. D-Glycerate + NAD+ <=> Hydroxypyruvate + NADH + H+ (R01388, EC 1.1.1.26, 1.1.1.81). Catalysed by glyoxylate reductase: EOK75_04815; glyoxylate/hydroxypyruvate reductase: EOK75_02380, EOK75_04805. Alternatively: D-Glycerate + NADP+ <=> Hydroxypyruvate + NADPH + H+ (R01392, EC 1.1.1.79, 1.1.1.81). Catalysed by glyoxylate/hydroxypyruvate reductase: EOK75_02380, EOK75_04805.
Step 9: D-Glycerate => 3-Phospho-D-glycerate. Reaction R01514. No gene is listed for this step.
Step 10: From the product of step 7: Glycine => Ammonia. Glycine + Tetrahydrofolate + NAD+ <=> 5,10-Methylenetetrahydrofolate + Ammonia + CO2 + NADH + H+ (R01221, EC 1.4.1.27). Catalysed by glycine cleavage system P protein (glycine dehydrogenase): gcvP (EOK75_12650); dihydrolipoyl dehydrogenase: lpdA (EOK75_13280), lpdA (EOK75_19545), lpdA (EOK75_09450), EOK75_18925; glycine cleavage system T protein (aminomethyltransferase): gcvT (EOK75_12640); glycine cleavage system H protein: gcvH (EOK75_12645).

[Reaction sequence 3 (genes listed for only part of it)]
Step 1: Oxaloacetate + Acetyl-CoA <=> Citrate. Citrate + CoA <=> Acetyl-CoA + H2O + Oxaloacetate (R00351, EC 2.3.3.1). Catalysed by citrate synthase: EOK75_03800.
Step 2: Citrate <=> cis-Aconitate. Citrate <=> cis-Aconitate + H2O (R01325, EC 4.2.1.3). Catalysed by aconitate hydratase: acnA (EOK75_00795).
Step 3: cis-Aconitate <=> Isocitrate. Isocitrate <=> cis-Aconitate + H2O (R01900, EC 4.2.1.3). Catalysed by aconitate hydratase: acnA.
Step 4: Isocitrate => Oxalosuccinate. Isocitrate + NADP+ <=> Oxalosuccinate + NADPH + H+ (R01899, EC 1.1.1.42). Catalysed by isocitrate dehydrogenase: EOK75_14090.
Step 5: Oxalosuccinate => 2-Oxoglutarate. Oxalosuccinate <=> 2-Oxoglutarate + CO2 (R00268, EC 1.1.1.42). Catalysed by isocitrate dehydrogenase: EOK75_14090.
Step 6: 2-Oxoglutarate => L-Glutamate. L-Glutamate + NADP+ + H2O <=> 2-Oxoglutarate + Ammonia + NADPH + H+ (R00248, EC 1.4.1.3). Catalysed by glutamate dehydrogenase (NAD(P)+): EOK75_16925.
Step 7: L-Glutamate => L-threo-3-Methylaspartate. Reaction R00262. No gene is listed for this step.
Step 8: L-threo-3-Methylaspartate => Mesaconate. Reaction R03696. No gene is listed for this step.
Step 9: Mesaconate => 2-Methylfumaryl-CoA. Reaction R10904. No gene is listed for this step.
Step 10: 2-Methylfumaryl-CoA => L-erythro-3-Methylmalyl-CoA. Reaction R05076 (EOK75_09385), as in step 8 of reaction sequence 1.
Step 11: L-erythro-3-Methylmalyl-CoA => Glyoxylate. Reaction R00934 (EOK75_09010), as in step 9 of reaction sequence 1.
Step 12: Glyoxylate + Acetyl-CoA <=> L-Malyl-CoA. Reaction R00473 (EOK75_09010), as in step 10 of reaction sequence 1.
Step 13: L-Malyl-CoA => (S)-Malate. Reaction R10612 (EOK75_09400), as in step 11 of reaction sequence 1.
Step 14: (S)-Malate <=> Oxaloacetate. (S)-Malate + NAD+ <=> Oxaloacetate + NADH + H+ (R00342, EC 1.1.1.37). Catalysed by malate dehydrogenase: mdh (EOK75_09410).

[Further reactions]
(S)-Malate <=> Glyoxylate. (S)-Malate + CoA <=> Acetyl-CoA + H2O + Glyoxylate (R00472, EC 2.3.3.9). Catalysed by malate synthase: EOK75_14200.
Formate <=> CO2. Formate + NAD+ <=> H+ + CO2 + NADH (R00519, EC 1.17.1.9). Catalysed by formate dehydrogenase major subunit: EOK75_17365; formate dehydrogenase iron-sulfur subunit: EOK75_17360; formate dehydrogenase subunit delta: EOK75_17375; formate dehydrogenase subunit gamma: EOK75_17355.
Glycolate <=> Glyoxylate. Glycolate + NADP+ <=> Glyoxylate + NADPH + H+ (R00465, EC 1.1.1.79). Catalysed by glyoxylate/hydroxypyruvate reductase: EOK75_02380, EOK75_04805.
Glycolate => Glyoxylate. Glycolate + Acceptor <=> Glyoxylate + Reduced acceptor (R00476, EC 1.1.99.14). Catalysed by glycolate dehydrogenase FAD-linked subunit: EOK75_04855; glycolate dehydrogenase FAD-binding subunit: glcE; glycolate dehydrogenase iron-sulfur subunit: glcF.
Glycolate <=> Glyoxylate. Glycolate + NAD+ <=> Glyoxylate + NADH + H+ (R00717, EC 1.1.1.26). Catalysed by glyoxylate reductase: EOK75_04815.
L-Glutamate => L-Glutamine. ATP + L-Glutamate + Ammonia <=> ADP + Orthophosphate + L-Glutamine (R00253, EC 6.3.1.2). Catalysed by glutamine synthetase: glnA (EOK75_00825), EOK75_19895, EOK75_12515, EOK75_12535, EOK75_08835.
D-Glycerate => 2-Phospho-D-glycerate. D-Glycerate + ATP <=> 2-Phospho-D-glycerate + ADP (R08572, EC 2.7.1.165). Catalysed by glycerate 2-kinase: EOK75_09005.
Acetate => Acetyl-CoA. ATP + Acetate + CoA <=> AMP + Diphosphate + Acetyl-CoA (R00235, EC 6.2.1.1). Catalysed by acetyl-CoA synthetase: EOK75_03295, acs (EOK75_05150).
4-Hydroxy-2-oxoglutarate <=> Pyruvate + Glyoxylate (R00470, EC 4.1.3.42). Catalysed by 2-dehydro-3-deoxyphosphogluconate aldolase / (4S)-4-hydroxy-2-oxoglutarate aldolase: eda (EOK75_13150).
N-Formylderivatives => Formate. Formamide + H2O <=> Formate + Ammonia (R00524, EC 3.5.1.49). Catalysed by formamidase: EOK75_15090.
N-Formylderivatives => Formate. 10-Formyltetrahydrofolate + H2O <=> Formate + Tetrahydrofolate (R00944, EC 3.5.1.10). Catalysed by formyltetrahydrofolate deformylase: purU (EOK75_10655).
N-Formylderivatives => Formate. L-Formylkynurenine + H2O <=> Formate + L-Kynurenine (R01959, EC 3.5.1.9). Catalysed by arylformamidase: EOK75_11640, EOK75_00120.

[Compounds on the reference map, across all species]
Oxygen; CO2; Ammonia; Pyruvate; Acetyl-CoA; L-Glutamate; 2-Oxoglutarate; Hydrogen peroxide; Acetate; Oxaloacetate; Glycine; Succinate; Glyoxylate; Formate; L-Glutamine; L-Serine; Succinyl-CoA; Propanoyl-CoA; Glycerone phosphate; Butanoyl-CoA; (S)-Malate; Citrate; Glycolate; Hydroxypyruvate; 3-Phospho-D-glycerate; Oxalate; D-Glycerate; Glycolaldehyde; Isocitrate; Oxalyl-CoA; Acetoacetyl-CoA; cis-Aconitate; meso-Tartaric acid; 2-Phospho-D-glycerate; (S)-Methylmalonyl-CoA; Formyl-CoA; Crotonoyl-CoA; Pentanoyl-CoA; (R,R)-Tartaric acid; Dihydroxyfumarate; 2-Phosphoglycolate; 4-Hydroxy-2-oxoglutarate; 2-Hydroxy-3-oxopropanoate; D-Ribulose 1,5-bisphosphate; (R)-Methylmalonyl-CoA; Ethylene glycol; Mesaconate; 3-Ethylmalate; 3-Oxalomalate; 3-Propylmalate; Formyl phosphate; 2-Hydroxy-3-oxoadipate; 2-Hydroxy-3-oxosuccinate; trans-2,3-Epoxysuccinate; (R)-3-Hydroxybutanoyl-CoA; L-threo-3-Methylaspartate; L-Malyl-CoA; L-erythro-3-Methylmalyl-CoA; 2-Methylfumaryl-CoA; N-Formylderivatives; (2S)-Ethylmalonyl-CoA; (2S)-Methylsuccinyl-CoA; (2R)-Ethylmalonyl-CoA; D-Ribulose 1-phosphate

Name of this pathway: Glyoxylate and dicarboxylate metabolism - Pseudorhodobacter turbinis
KEGG pathway pseb00630
Class: Metabolism > Carbohydrate metabolism

[Modules complete in this genome]
Ethylmalonyl pathway (M00373)
Propanoyl-CoA metabolism, propanoyl-CoA => succinyl-CoA (M00741)
Glycine cleavage system (M00621)

[Related pathways]
Glycolysis / Gluconeogenesis; Citrate cycle (TCA cycle); Pentose phosphate pathway; Ascorbate and aldarate metabolism; Fatty acid degradation; Purine metabolism; Alanine, aspartate and glutamate metabolism; Glycine, serine and threonine metabolism; Pyruvate metabolism; Carbon fixation by Calvin cycle; Vitamin B6 metabolism; Nitrogen metabolism
